Organism: Solanum lycopersicum
Source: MapMan bin assignment (MapMan store resource 539)

Genes assigned to this bin (1):
- LOC101265872 (kinetochore protein NUF2 homolog)

MapMan bin: Cell division > cell cycle organisation > chromosome segregation > kinetochore proteins > NDC80 outer kinetochore complex > component NUF2
Identifier: 13.2.3.3.2.2
Parent bin: Cell division > cell cycle organisation > chromosome segregation > kinetochore proteins > NDC80 outer kinetochore complex
